Two-component system - Synechococcus elongatus PCC 7942 = FACHB-805
KEGG pathway syf02020
Organism: Synechococcus elongatus PCC 7942 = FACHB-805 (Prokaryotes > Bacteria > Cyanobacteriota > Synechococcus)
The steps and any description are KEGG's general ones. This genome's genes are matched to them by orthology.
Class: Environmental Information Processing > Signal transduction

Interactions and regulation (reference wiring, genes placed by orthology)
Key: -> activation, -| inhibition, => induced expression, =| repressed expression, --- binding, -+- dissociation, ..> indirect effect, -/- lost interaction, ... state change.
Orthophosphate is linked to Synpcc7942_1011 [phoR] (relation type not given)
Synpcc7942_1011 [phoR] -> Synpcc7942_1012 [phoB] (phosphorylation)
Potassium cation -> Synpcc7942_1729 [kdpD]
Manganese is linked to Synpcc7942_1586 [manS] (relation type not given)
Synpcc7942_1586 [manS] -> Synpcc7942_1404 [manR] (phosphorylation)
Synpcc7942_0924 [nblS] -> Synpcc7942_2305 [nblR] (phosphorylation)
Synpcc7942_2114 [sasA] -> Synpcc7942_0095 [rpaA] (phosphorylation)
Synpcc7942_1015 [pilJ] -> Synpcc7942_1221 [pilH] (phosphorylation)
the complex of Synpcc7942_0857 [pixI] + Synpcc7942_0858 [pixJ] + Synpcc7942_0859 [pixL] -> Synpcc7942_0855 [pixG]; Synpcc7942_0856 [pixH] (phosphorylation)

Genes
Synpcc7942_1011: PAS/PAC sensor signal transduction histidine kinase [K07636; EC 2.7.13.3]
Synpcc7942_1012: two component transcriptional regulator, winged helix family [K07657]
Synpcc7942_2444: Phosphate binding protein [K02040]
Synpcc7942_2445: Phosphate binding protein [K02040]
Synpcc7942_1729: potassium-transporting ATPase D chain [K07646; EC 2.7.13.3]
Synpcc7942_1668: potassium-transporting ATPase, A subunit [K01546]
Synpcc7942_1669: Potassium-translocating P-type ATPase, B subunit [K01547; EC 7.2.2.6]
Synpcc7942_1671: potassium-transporting ATPase, C subunit [K01548]
Synpcc7942_2601: putative cytochrome aa3 controlling protein [K02259; EC 1.17.99.9]
Synpcc7942_1100: chromosomal replication initiator protein DnaA [K02313]
Synpcc7942_1586: periplasmic sensor signal transduction histidine kinase [K11520; EC 2.7.13.3]
Synpcc7942_1404: two component transcriptional regulator, winged helix family [K11521]
Synpcc7942_0924: multi-sensor signal transduction histidine kinase [K07769; EC 2.7.13.3]
Synpcc7942_2305: two component transcriptional regulator, winged helix family [K11332]
Synpcc7942_2114: histidine kinase [K08479; EC 2.7.13.3]
Synpcc7942_0095: two component transcriptional regulator, winged helix family [K10697]
Synpcc7942_1453: two component transcriptional regulator, winged helix family [K11329]
Synpcc7942_0432: D-alanyl-D-alanine dipeptidase-like [K08641; EC 3.4.13.22]
Synpcc7942_1672: vanY D-Ala-D-Ala carboxypeptidase. Metallo peptidase. MEROPS family M15B [K07260; EC 3.4.17.14]
Synpcc7942_1297: Malate dehydrogenase (oxaloacetate decarboxylating) [K00027; EC 1.1.1.38]
Synpcc7942_0321: nitrogen regulatory protein P-II [K04751]
Synpcc7942_0169: glutamate-ammonia ligase, glutamine synthetase type III [K01915; EC 6.3.1.2]
Synpcc7942_2156: L-glutamine synthetase [K01915; EC 6.3.1.2]
Synpcc7942_2296: L-glutamine synthetase [K01915; EC 6.3.1.2]
Synpcc7942_0048: pilin polypeptide PilA-like [K02650]
Synpcc7942_0049: pilin polypeptide PilA-like [K02650]
Synpcc7942_1016: CheW protein [K03408]
Synpcc7942_1015: methyl-accepting chemotaxis sensory transducer [K02660]
Synpcc7942_1221: response regulator receiver domain protein (CheY-like) [K02658]
Synpcc7942_0858: methyl-accepting chemotaxis sensory transducer with phytochrome sensor [K11525]
Synpcc7942_0857: CheW protein [K11524]
Synpcc7942_0859: CheA signal transduction histidine kinase [K11526]
Synpcc7942_0855: response regulator receiver domain protein (CheY-like) [K11522]
Synpcc7942_0856: response regulator receiver domain protein (CheY-like) [K11523]
Synpcc7942_1243: cyclic nucleotide-binding domain (cNMP-BD) protein [K10914]
Synpcc7942_0644: GAF sensor hybrid histidine kinase [K11356; EC 2.7.13.3]
Synpcc7942_0202: Cbb3-type cytochrome oxidase subunit 1-like [K00404; EC 7.1.1.9]
Synpcc7942_1767: cytochrome oxidase d subunit I [K00425; EC 7.1.1.7]
Synpcc7942_1766: cytochrome d ubiquinol oxidase, subunit II [K00426; EC 7.1.1.7]
Synpcc7942_0463: protein tyrosine phosphatase [K25307; EC 3.1.3.48]
Synpcc7942_0552: UDP-N-Acetylglucosamine 2-epimerase [K01791; EC 5.1.3.14]
